Aminoacyl-tRNA synthetases in Pseudemcibacter aquimaris Y4

Genome GCF_028869115.1 (Alphaproteobacteria); 22 of 26 orthologous groups present.

- AlaS, Alanyl-tRNA synthetase (COG0013; EC 6.1.1.7): KW060_RS05180 (WP_249035311.1, 880 aa)
  tRNA(Ala) + L-alanine + ATP = L-alanyl-tRNA(Ala) + AMP + diphosphate
- ArgS, Arginyl-tRNA synthetase (COG0018; EC 6.1.1.19): KW060_RS03635 (WP_249035013.1, 583 aa)
  tRNA(Arg) + L-arginine + ATP = L-arginyl-tRNA(Arg) + AMP + diphosphate
- AspS, Aspartyl-tRNA synthetase (COG0173; EC 6.1.1.12): KW060_RS06590 (WP_249035578.1, 597 aa)
  tRNA(Asp) + L-aspartate + ATP = L-aspartyl-tRNA(Asp) + AMP + diphosphate
- CysS, Cysteinyl-tRNA synthetase (COG0215; EC 6.1.1.16): KW060_RS07210 (WP_249034137.1, 440 aa)
  tRNA(Cys) + L-cysteine + ATP = L-cysteinyl-tRNA(Cys) + AMP + diphosphate
- GatA, Asp-tRNAAsn/Glu-tRNAGln amidotransferase A subunit or related amidase (COG0154; EC 6.3.5.7): KW060_RS03820 (WP_249035047.1, 527 aa), KW060_RS04385 (WP_249035155.1, 493 aa), KW060_RS10130 (WP_249034709.1, 535 aa), KW060_RS10265 (WP_249034733.1, 469 aa)
  L-glutamyl-tRNA(Gln) + L-glutamine + ATP + H2O = L-glutaminyl-tRNA(Gln) + L-glutamate + ADP + phosphate + H(+)
- GatB, Asp-tRNAAsn/Glu-tRNAGln amidotransferase B subunit (COG0064): KW060_RS04390 (WP_249035156.1, 494 aa)
- GatC, Asp-tRNAAsn/Glu-tRNAGln amidotransferase C subunit (COG0721): KW060_RS04380 (WP_249035154.1, 95 aa)
- GlyS, Glycyl-tRNA synthetase beta subunit (COG0751; EC 6.1.1.14): KW060_RS02460 (WP_249036960.1, 690 aa)
  tRNA(Gly) + glycine + ATP = glycyl-tRNA(Gly) + AMP + diphosphate
- GlyQ, Glycyl-tRNA synthetase alpha subunit (COG0752; EC 6.1.1.14): KW060_RS02455 (WP_249036961.1, 293 aa)
  tRNA(Gly) + glycine + ATP = glycyl-tRNA(Gly) + AMP + diphosphate
- HisS, Histidyl-tRNA synthetase (COG0124; EC 6.1.1.21): KW060_RS15290 (WP_249036314.1, 417 aa)
  tRNA(His) + L-histidine + ATP = L-histidyl-tRNA(His) + AMP + diphosphate + H(+)
- IleS, Isoleucyl-tRNA synthetase (COG0060; EC 6.1.1.5): KW060_RS01990 (WP_249036803.1, 940 aa)
  tRNA(Ile) + L-isoleucine + ATP = L-isoleucyl-tRNA(Ile) + AMP + diphosphate
- LeuS, Leucyl-tRNA synthetase (COG0495; EC 6.1.1.4): KW060_RS00425 (WP_249036501.1, 854 aa)
  tRNA(Leu) + L-leucine + ATP = L-leucyl-tRNA(Leu) + AMP + diphosphate
- LysS, Lysyl-tRNA synthetase (class I) (COG1384; EC 6.1.1.6): KW060_RS14850 (WP_249036215.1, 527 aa)
  tRNA(Lys) + L-lysine + ATP = L-lysyl-tRNA(Lys) + AMP + diphosphate
- MetG, Methionyl-tRNA synthetase (COG0143; EC 6.1.1.10): KW060_RS05975 (WP_249035458.1, 516 aa)
  tRNA(Met) + L-methionine + ATP = L-methionyl-tRNA(Met) + AMP + diphosphate
- PheS, Phenylalanyl-tRNA synthetase alpha subunit (COG0016; EC 6.1.1.20): KW060_RS13765 (WP_249035966.1, 363 aa)
  tRNA(Phe) + L-phenylalanine + ATP = L-phenylalanyl-tRNA(Phe) + AMP + diphosphate + H(+)
- PheT, Phenylalanyl-tRNA synthetase beta subunit (COG0072; EC 6.1.1.20): KW060_RS13770 (WP_249035967.1, 796 aa)
  tRNA(Phe) + L-phenylalanine + ATP = L-phenylalanyl-tRNA(Phe) + AMP + diphosphate + H(+)
- ProS, Prolyl-tRNA synthetase (COG0442; EC 6.1.1.15): KW060_RS05410 (WP_249035349.1, 433 aa)
  tRNA(Pro) + L-proline + ATP = L-prolyl-tRNA(Pro) + AMP + diphosphate
- SerS, Seryl-tRNA synthetase (COG0172; EC 6.1.1.11): KW060_RS03680 (WP_249035021.1, 424 aa)
  (1) tRNA(Ser) + L-serine + ATP = L-seryl-tRNA(Ser) + AMP + diphosphate + H(+). (2) tRNA(Sec) + L-serine + ATP = L-seryl-tRNA(Sec) + AMP + diphosphate + H(+)
- TrpS, Tryptophanyl-tRNA synthetase (COG0180; EC 6.1.1.2): KW060_RS02860 (WP_249036882.1, 336 aa)
  tRNA(Trp) + L-tryptophan + ATP = L-tryptophyl-tRNA(Trp) + AMP + diphosphate + H(+)
- TyrS, Tyrosyl-tRNA synthetase (COG0162; EC 6.1.1.1): KW060_RS05625 (WP_249035390.1, 423 aa)
  tRNA(Tyr) + L-tyrosine + ATP = L-tyrosyl-tRNA(Tyr) + AMP + diphosphate + H(+)
- ThrS, Threonyl-tRNA synthetase (COG0441; EC 6.1.1.3): KW060_RS13720 (WP_249035957.1, 644 aa)
  tRNA(Thr) + L-threonine + ATP = L-threonyl-tRNA(Thr) + AMP + diphosphate + H(+)
- ValS, Valyl-tRNA synthetase (COG0525; EC 6.1.1.9): KW060_RS07940 (WP_249034278.1, 891 aa)
  tRNA(Val) + L-valine + ATP = L-valyl-tRNA(Val) + AMP + diphosphate
Not found in this genome: AsnS (COG0017), GRS1 (COG0423), LysU (COG1190), SepRS (COG2024)
